Phytohormone action > auxin > biosynthesis > indole-3-pyruvic acid (IPyA) pathway > tryptophan aminotransferase
Physcomitrium patens, MapMan bin assignment (MapMan store resource 542)

Identifier: 11.2.1.1.1
Parent bin: Phytohormone action > auxin > biosynthesis > indole-3-pyruvic acid (IPyA) pathway

Genes assigned to this bin (3):
- pp3c17_6500v3.1
- pp3c18_15140v3.1
- pp3c21_15370v3.1
